Path2Models BMID000000140986: Polycyclic aromatic hydrocarbon degradation
Organism: Caulobacter sp. (strain K31)
5 reactions and 6 genes.
The model assigns no subsystems; reactions are grouped by the KEGG pathway of their KEGG reaction, so a group may be only a fragment of its pathway. Arrows are two-way because the pipeline did not curate directions.

reaction | equation | compartment | EC | gene rule | PMID
MNXR4119_i: Protocatechuate:oxygen 3,4-oxidoreductase (decyclizing) | 2 H(+) + 3-carboxy-cis,cis-muconate(3-) <-> 3,4-dihydroxybenzoate + dioxygen | intracellular | 1.13.11.3 | Caul_3850 or Caul_3851 or MetaCyc_GH0Y_3899_MONOMER or MetaCyc_GH0Y_3900_MONOMER | -
MNXR41984_i: R05650 | H(+) + 2-Hydroxy-2H-benzo[h]chromene-2-carboxylate <-> phenanthrene-3,4-diol + dioxygen | intracellular | 1.13.11.- | Caul_1921 | -
MNXR59905_i: R05657 | 1-phenanthrol + CH3-R <-> L-argininium(1+) + 1-methoxyphenanthrene | intracellular | 2.1.1.- | Caul_3553 | -
MNXR61052_i: R09180 | CH3-R + 1-Hydroxy-6-methoxypyrene <-> 1,6-Dimethoxypyrene + L-argininium(1+) | intracellular | 2.1.1.- | Caul_3553 | -
MNXR18659_i: R09177 | H(+) + S-adenosyl-L-homocysteine + 1-Methoxypyrene <-> S-adenosyl-L-methionine + 1-Hydroxypyrene | intracellular | 2.1.1.- | Caul_3553 | -

Genes: Caul_3850, Caul_3851, MetaCyc_GH0Y_3899_MONOMER, MetaCyc_GH0Y_3900_MONOMER, Caul_1921, Caul_3553